L-phenylalanine biosynthesis II

Organism: Zea mays B97
Source: MaizeGDB_E2P2_B97 E2P2 pathway table (computationally predicted pathway/genome database)

Steps:
1. chorismate => prephenate (EC 5.4.99.5; CHORISMATEMUT-RXN)
   enzyme: chorismate mutase, encoded by Zm00018ab157180, Zm00018ab186110, Zm00018ab243350, Zm00018ab348190, Zm00018ab388100
2. prephenate + L-glutamate <=> L-arogenate + 2-oxoglutarate (EC 2.6.1.79; PREPHENATE-TRANSAMINE-RXN)
   no enzyme is linked to this step in the database
3. H+ + L-arogenate => CO2 + H2O + L-phenylalanine (EC 4.2.1.91; CARBOXYCYCLOHEXADIENYL-DEHYDRATASE-RXN)
   enzyme: arogenate dehydratase, encoded by Zm00018ab086320, Zm00018ab098800, Zm00018ab338370, Zm00018ab408930, Zm00018ab415740, Zm00018ab423370, Zm00018ab442720

Genes (12): Zm00018ab157180, Zm00018ab186110, Zm00018ab243350, Zm00018ab348190, Zm00018ab388100, Zm00018ab086320, Zm00018ab098800, Zm00018ab338370, Zm00018ab408930, Zm00018ab415740, Zm00018ab423370, Zm00018ab442720

Identifier: PWY-3462
Pathway class: L-phenylalanine Biosynthesis
Evidence in the reference record: computational

Summary (from the reference record of this pathway):
The three aromatic amino acids, tryptophan, tyrosine, and phenylalanine, derived from the common precursor chorismate, are not only constituents of proteins but also precursors of many secondary metabolites found in plants. There are two possible routes to synthesize phenylalanine from the intermediate prephenate: via arogenate by the activity of prephenate aminotransferase or via phenylpyruvate by the activity of prephenate dehydratase. The phenylpyruvate route has been confirmed in many microorganisms including E.coli and yeast. However, compiling evidence suggests that many plants employ the arogenate route. There is so far no evidence for the phenylpyruvate route in plants. Prephenate dehydratase has never been detected in any plants. Yet, the two alternative routes have been reported co-exist in many microorganisms. Arogenate is the branch-point and the immediate precursor for the synthesis of both tyrosine and phenylalanine. Arogenate dehydratase is the key enzyme channeling arogenate towards phenylalanine synthesis. Its activity is strongly feedback inhibited by phenylalanine.
